NAD(+) biosynthesis in Campylobacter lari RM2100

Class: Cofactor biosynthesis. Proteins placed by automatic annotation (unreviewed entries).

Sub-pathway: nicotinate D-ribonucleotide from nicotinate
Step 1 of 1: nicotinate phosphoribosyltransferase (EC 6.3.4.21). Genes: pncBI (Cla_1180, B9KD63)
  5-phospho-alpha-D-ribose 1-diphosphate + nicotinate + ATP + H2O = nicotinate beta-D-ribonucleotide + ADP + phosphate + diphosphate [RHEA:36163]

Sub-pathway: deamido-NAD(+) from nicotinate D-ribonucleotide
Step 1 of 1: nicotinate-nucleotide adenylyltransferase (EC 2.7.7.18). Genes: nadD (Cla_0418, B9KFE1)
  nicotinate beta-D-ribonucleotide + ATP + H(+) = deamido-NAD(+) + diphosphate [RHEA:22860]

Sub-pathway: NAD(+) from deamido-NAD(+) (ammonia route)
Step 1 of 1: NAD(+) synthase (EC 6.3.1.5). Genes: nadE (Cla_0900, B9KCD6)
  deamido-NAD(+) + NH4(+) + ATP = AMP + diphosphate + NAD(+) + H(+) [RHEA:21188]
